DNA replication in Pediococcus acidilactici DSM 20284

Class: Genetic information processing. Proteins placed by automatic annotation (unreviewed entries).

Member: ribonucleoside-diphosphate reductase (EC 1.17.4.1). Genes: nrdA (HMPREF0623_0937, E0NFK7), nrdF (HMPREF0623_0938, E0NFK8)
  a 2'-deoxyribonucleoside 5'-diphosphate + [thioredoxin]-disulfide + H2O = a ribonucleoside 5'-diphosphate + [thioredoxin]-dithiol [RHEA:23252]
